Trehalose biosynthesis in Pseudomonas spelaei

Class: Glycan biosynthesis. Proteins placed by automatic annotation (unreviewed entries).

Other members. Genes: treZ (GNF76_08495, A0A6I3WAA7)
